Pathway: Riboflavin metabolism - Pseudomonas wayambapalatensis
KEGG pathway pwy00740
Organism: Pseudomonas wayambapalatensis (Prokaryotes > Bacteria > other Gammaproteobacteria > Pseudomonas)
The steps and any description are KEGG's general ones. This genome's genes are matched to them by orthology.
Class: Metabolism > Metabolism of cofactors and vitamins

[Riboflavin biosynthesis, plants and bacteria, GTP => riboflavin/FMN/FAD (module M00125, partly present)]
(1) GTP => 2,5-Diamino-6-(5-phospho-D-ribosylamino)pyrimidin-4(3H)-one. GTP + 4 H2O <=> Formate + 2,5-Diamino-6-(5-phospho-D-ribosylamino)pyrimidin-4(3H)-one + 2 Orthophosphate (R00425, EC 3.5.4.25). Catalysed by GTP cyclohydrolase II: ribA (HU734_023240); 3,4-dihydroxy 2-butanone 4-phosphate synthase / GTP cyclohydrolase II: HU734_012355, ribB (HU734_023270).
(2) 2,5-Diamino-6-(5-phospho-D-ribosylamino)pyrimidin-4(3H)-one => 5-Amino-6-(5'-phosphoribosylamino)uracil. 2,5-Diamino-6-(5-phospho-D-ribosylamino)pyrimidin-4(3H)-one + H2O <=> 5-Amino-6-(5'-phosphoribosylamino)uracil + Ammonia (R03459, EC 3.5.4.26). Catalysed by diaminohydroxyphosphoribosylaminopyrimidine deaminase / 5-amino-6-(5-phosphoribosylamino)uracil reductase: ribD (HU734_023280).
(3) 5-Amino-6-(5'-phosphoribosylamino)uracil => 5-Amino-6-(5'-phospho-D-ribitylamino)uracil. 5-Amino-6-(5'-phospho-D-ribitylamino)uracil + NADP+ <=> 5-Amino-6-(5'-phosphoribosylamino)uracil + NADPH + H+ (R03458, EC 1.1.1.193). Catalysed by diaminohydroxyphosphoribosylaminopyrimidine deaminase / 5-amino-6-(5-phosphoribosylamino)uracil reductase: ribD.
(4) 5-Amino-6-(5'-phospho-D-ribitylamino)uracil => 5-Amino-6-(1-D-ribitylamino)uracil. Reaction R07280. No gene is listed for this step.
(5) New starting compound: D-Ribulose 5-phosphate => L-3,4-Dihydroxybutan-2-one 4-phosphate. D-Ribulose 5-phosphate <=> L-3,4-Dihydroxybutan-2-one 4-phosphate + Formate (R07281, EC 4.1.99.12). Catalysed by 3,4-dihydroxy 2-butanone 4-phosphate synthase: ribB (HU734_023190); 3,4-dihydroxy 2-butanone 4-phosphate synthase / GTP cyclohydrolase II: HU734_012355, ribB.
(6) 5-Amino-6-(1-D-ribitylamino)uracil + L-3,4-Dihydroxybutan-2-one 4-phosphate => 6,7-Dimethyl-8-(D-ribityl)lumazine. 5-Amino-6-(1-D-ribitylamino)uracil + L-3,4-Dihydroxybutan-2-one 4-phosphate <=> 6,7-Dimethyl-8-(D-ribityl)lumazine + 2 H2O + Orthophosphate (R04457, EC 2.5.1.78). Catalysed by 6,7-dimethyl-8-ribityllumazine synthase: ribE (HU734_023265).
(7) 6,7-Dimethyl-8-(D-ribityl)lumazine => Riboflavin. 2 6,7-Dimethyl-8-(D-ribityl)lumazine <=> Riboflavin + 5-Amino-6-(1-D-ribitylamino)uracil (R00066, EC 2.5.1.9). Catalysed by riboflavin synthase: HU734_023275.
(8) Riboflavin => FMN. ATP + Riboflavin <=> ADP + FMN (R00549, EC 2.7.1.26). Catalysed by riboflavin kinase / FMN adenylyltransferase: ribF (HU734_022160).
(9) FMN => FAD. ATP + FMN <=> Diphosphate + FAD (R00161, EC 2.7.7.2). Catalysed by riboflavin kinase / FMN adenylyltransferase: ribF.

[Further reactions]
Reduced FMN => Dimethylbenzimidazole. Reduced FMN + Oxygen <=> Dimethylbenzimidazole + D-Erythrose 4-phosphate + H2O (R09083, EC 1.13.11.79). Catalysed by 5,6-dimethylbenzimidazole synthase: bluB (HU734_007120).
Dimethylallyl phosphate + Reduced FMN => Prenylated FMNH2. Dimethylallyl phosphate + Reduced FMN <=> Prenylated FMNH2 + Orthophosphate (R11225, EC 2.5.1.129). Catalysed by flavin prenyltransferase: ubiX (HU734_023065).
FMN => Reduced FMN. Reduced FMN + NADP+ <=> FMN + NADPH + H+ (R05706, EC 1.5.1.38). Catalysed by FMN reductase: msuE (HU734_014175).
Dimethylallyl diphosphate => Dimethylallyl phosphate. Dimethylallyl diphosphate + H2O <=> Dimethylallyl phosphate + Orthophosphate (R12896, EC 3.6.1.-). Catalysed by ADP-ribose diphosphatase: HU734_003395.
